NAD biosynthesis in Aristaeella lactis WTE2008

Genome GCF_018118585.1 (Clostridia); 4 of 9 orthologous groups present.

- NadB, Aspartate oxidase (COG0029; EC 1.4.3.16): JYE50_RS02600 (WP_084094189.1, 822 aa)
  L-aspartate + O2 = iminosuccinate + H2O2
- PncB, Nicotinate phosphoribosyltransferase (COG1488; EC 6.3.4.21): JYE50_RS01355 (WP_283399244.1, 400 aa)
  5-phospho-alpha-D-ribose 1-diphosphate + nicotinate + ATP + H2O = nicotinate beta-D-ribonucleotide + ADP + phosphate + diphosphate
- NadD, Nicotinate mononucleotide adenylyltransferase (COG1057; EC 2.7.7.18): JYE50_RS04830 (WP_084094742.1, 325 aa)
  nicotinate beta-D-ribonucleotide + ATP + H(+) = deamido-NAD(+) + diphosphate
- NadE, NAD+ synthase (COG0171; EC 6.3.1.5): JYE50_RS01345 (WP_084096601.1, 259 aa)
  deamido-NAD(+) + NH4(+) + ATP = AMP + diphosphate + NAD(+) + H(+)
Not found in this genome: NadA (COG0379), NadC (COG0157), NadR (COG1056), PncC (COG1546), NadR3 (COG3172)
